MapMan bin: RNA processing > pre-mRNA splicing > spliceosome assembly and disassembly
Species: Selaginella moellendorffii
Database: MapMan bin assignment (PLAZA 5.0)
Identifier: 16.2.7
Parent bin: RNA processing > pre-mRNA splicing
Child terms with annotated genes: RNA processing > pre-mRNA splicing > spliceosome assembly and disassembly > RNA helicase activities (9); RNA processing > pre-mRNA splicing > spliceosome assembly and disassembly > assembly factor (GEMIN2) (3); RNA processing > pre-mRNA splicing > spliceosome assembly and disassembly > Intron-Lariat Spliceosome (ILS) complex (2)

RNA processing > pre-mRNA splicing > spliceosome assembly and disassembly > RNA helicase activities (9):
- SMO116G0141
- SMO116G0456
- SMO143G0162
- SMO195G0012
- SMO197G0006
- SMO246G0004
- SMO347G0607
- SMO356G0256
- SMO361G0015

RNA processing > pre-mRNA splicing > spliceosome assembly and disassembly > assembly factor (GEMIN2) (3):
- SMO273G0052
- SMO174G0256
- SMO351G0426

RNA processing > pre-mRNA splicing > spliceosome assembly and disassembly > Intron-Lariat Spliceosome (ILS) complex (2):
- SMO165G0034
- SMO259G0010
